Circadian entrainment - Bos indicus (zebu cattle)
KEGG pathway biu04713
Organism: Bos indicus (zebu cattle) (Eukaryotes > Animals > Mammals > Artiodactyla)
Genes are placed on KEGG's reference pathway by orthology. The organism may not use every step.
Class: Organismal Systems > Environmental adaptation

Circadian entrainment is a fundamental property by which the period of the internal biological clock is entrained by recurring exogenous signals, such that the organism's endocrine and behavioral rhythms are synchronized to environmental cues. In mammals, a master clock is located in the suprachiasmatic nuclei (SCN) of the hypothalamus and may synchronize circadian oscillators in peripheral tissues. Light signal is the dominant synchronizer for master SCN clock. Downstream from the retina, glutamate and PACAP are released and trigger the activation of signal transduction cascades, including CamKII and nNOS activity, cAMP- and cGMP-dependent protein kinases, and mitogen-activated protein kinase (MAPK). Of non-photic entrainment, important phase shifting capabilities have been found for melatonin, which inhibits light-induced phase shifts through inhibition of adenylate cyclase (AC). Multiple entrainment pathways converge into CREB regulation. In turn, phosphorylated CREB activates clock gene expression.

Interactions and regulation (reference wiring, genes placed by orthology):
- ITPR1/ITPR3 is linked to NOS1 and CALML4 group (CALML4, CALM1, CALM2, CALML6, CALM3, 109568081 [CALM], 109575003 [CALM]) via Calcium cation.
- CALML4 group activates CAMK2G group (CAMK2G, CAMK2B, CAMK2D, CAMK2A).
- CAMK2G group activates NOS1 by phosphorylation.
- CAMK2G group indirectly activates MAPK1/MAPK3.
- NOS1 is linked to MAPK1/MAPK3 and RASD1 via Nitric oxide.
- NOS1 binds C3H1orf226.
- C3H1orf226 binds RASD1.
- RASD1 activates GNAI3 group (GNAI3, GNAI1, GNAI2, GNAO1, GNB1, GNB2, GNB3, GNB4, GNB5, GNG3, GNG4, GNG5, GNG7, GNG8, GNG11, GNG12, GNG14, GNG13, GNGT1, GNGT2, 109556958 [GNG11]).
- GNAI3 group indirectly activates MAPK1/MAPK3.
- MAPK1/MAPK3 activates RPS6KA5 by phosphorylation.
- RPS6KA5 activates CREB1 by phosphorylation.
- CREB1 induces expression of PER1/PER2/PER3 and FOS.
- RYR2/RYR3 is linked to NOS1 and CALML4 group via Calcium cation.
- L-Glutamate is linked to GRIA1 group (GRIA1, GRIA2, GRIA3, GRIA4) and GRIN2A group (GRIN2A, GRIN2B, GRIN2C, GRIN2D) (relation type not given).
- GRIN2A group is linked to NOS1 and CALML4 group via Calcium cation.
- GRIN2A group indirectly activates CACNA1G/CACNA1H/CACNA1I.
- CACNA1G/CACNA1H/CACNA1I is linked to NOS1 and CALML4 group via Calcium cation.
- GRIA1 group indirectly activates GRIN2A group.
- GRIN2A group indirectly activates CACNA1C/CACNA1D.
- CACNA1C/CACNA1D is linked to CALML4 group and NOS1 via Calcium cation.
- NOS1 is linked to GUCY1A2 group (GUCY1A2, GUCY1A1, GUCY1B1, 109566993 [GUCY1B], 109570893 [GUCY1B]) via Nitric oxide.
- GUCY1A2 group is linked to PRKG2 via 3',5'-Cyclic GMP.
- PRKG2 indirectly activates CREB1.
- ADCYAP1 activates ADCYAP1R1.
- ADCYAP1R1 activates GNB1 group (GNB1, GNB2, GNB3, GNB4, GNB5, GNG3, GNG4, GNG5, GNG7, GNG8, GNG11, GNG12, GNG14, GNG13, GNGT1, GNGT2, 109567291 [GNAS], 109567292 [GNAS], 109556958 [GNG11]).
- GNB1 group activates ADCY1 group (ADCY1, ADCY2, ADCY3, ADCY4, ADCY5, ADCY6, ADCY7, ADCY8, ADCY9, ADCY10, 109577377 [ADCY10]).
- ADCY1 group is linked to PRKACB/PRKACA via 3',5'-Cyclic AMP.
- PRKACB/PRKACA activates CREB1 by phosphorylation.
- PRKACB/PRKACA indirectly activates RPS6KA5.
- ADCYAP1R1 activates 109567291 [GNAS]/109567292 [GNAS].
- 109567291 [GNAS]/109567292 [GNAS] activates ADCY1 group.
- 109567291 [GNAS]/109567292 [GNAS] dissociates from GNB2 group (GNB1, GNB2, GNB3, GNB4, GNB5, GNG3, GNG4, GNG5, GNG7, GNG8, GNG11, GNG12, GNG14, GNG13, GNGT1, GNGT2, 109556958 [GNG11]).
- GNB2 group indirectly activates MAPK1/MAPK3.
- RASD1 indirectly inhibits GNB2 group and PRKACB/PRKACA.
- Melatonin is linked to MTNR1B and MTNR1A/109553320 [MTNR1A] (relation type not given).
- MTNR1B activates GNAI1 group (GNAI3, GNAI1, GNAI2, GNB1, GNB2, GNB3, GNB4, GNB5, GNG3, GNG4, GNG5, GNG7, GNG8, GNG11, GNG12, GNG14, GNG13, GNGT1, GNGT2, 109556958 [GNG11]) and GNAQ group (GNAQ, GNB1, GNB2, GNB3, GNB4, GNB5, GNG3, GNG4, GNG5, GNG7, GNG8, GNG11, GNG12, GNG14, GNG13, GNGT1, GNGT2, 109556958 [GNG11]).
- GNAI1 group inhibits ADCY1 group.
- GNAQ group activates PLCB3 group (PLCB3, PLCB2, PLCB1, PLCB4).
- PLCB3 group is linked to PRKCA/PRKCB/PRKCG via Diacylglycerol.
- MTNR1A/109553320 [MTNR1A] activates GNAI1 group.
- GNAI1 group activates KCNJ3 group (KCNJ3, KCNJ6, KCNJ9, KCNJ5).

Genes:
- CALML4 (109564712): calmodulin-like protein 4 isoform X1 [K02183]
- CALM1 (109565417): calmodulin [K02183]
- CALM2 (109566056): calmodulin [K02183]
- 109568081: calmodulin-like [K02183]
- CALML6 (109570679): LOW QUALITY PROTEIN: calmodulin-like protein 6 [K02183]
- CALM3 (109572535): calmodulin isoform X1 [K02183]
- 109575003: calmodulin-alpha-like [K02183]
- PER2 (109556582): period circadian protein 2 [K02633]
- PRKCA (109573366): protein kinase C alpha type [K02677; EC 2.7.11.13]
- 109553320: melatonin receptor type 1A [K04285]
- MTNR1A (109553321): melatonin receptor type 1A-like [K04285]
- MTNR1B (109553979): melatonin receptor type 1B-like [K04286]
- PRKACB (109556827): LOW QUALITY PROTEIN: cAMP-dependent protein kinase catalytic subunit beta [K04345; EC 2.7.11.11]
- PRKACA (109561498): cAMP-dependent protein kinase catalytic subunit alpha [K04345; EC 2.7.11.11]
- GNG12 (109556175): guanine nucleotide-binding protein G(I)/G(S)/G(O) subunit gamma-12 [K04347]
- GNG14 (109561546): LOW QUALITY PROTEIN: uncharacterized LOC105372280 homolog [K04347]
- MAPK1 (109570973): mitogen-activated protein kinase 1 [K04371; EC 2.7.11.24]
- MAPK3 (109578667): mitogen-activated protein kinase 3 [K04371; EC 2.7.11.24]
- FOS (109565363): proto-oncogene c-Fos [K04379]
- RPS6KA5 (109565420): ribosomal protein S6 kinase alpha-5 isoform X1 [K04445; EC 2.7.11.1]
- CAMK2G (109553698): calcium/calmodulin-dependent protein kinase type II subunit gamma isoform X1 [K04515; EC 2.7.11.17]
- CAMK2B (109557541): calcium/calmodulin-dependent protein kinase type II subunit beta isoform X1 [K04515; EC 2.7.11.17]
- CAMK2D (109560236): calcium/calmodulin-dependent protein kinase type II subunit delta isoform X1 [K04515; EC 2.7.11.17]
- CAMK2A (109562200): calcium/calmodulin-dependent protein kinase type II subunit alpha [K04515; EC 2.7.11.17]
- GNAO1 (109572786): guanine nucleotide-binding protein G(o) subunit alpha isoform X1 [K04534]
- GNB1 (109570386): guanine nucleotide-binding protein G(I)/G(S)/G(T) subunit beta-1 [K04536]
- GNB2 (109578415): guanine nucleotide-binding protein G(I)/G(S)/G(T) subunit beta-2 [K04537]
- GNB4 (109557856): guanine nucleotide-binding protein subunit beta-4 [K04538]
- GNB5 (109565125): guanine nucleotide-binding protein subunit beta-5 [K04539]
- GNG3 (109554309): guanine nucleotide-binding protein G(I)/G(S)/G(O) subunit gamma-3 [K04540]
- GNG4 (109553666): guanine nucleotide-binding protein G(I)/G(S)/G(O) subunit gamma-4 [K04541]
- GNG5 (109556134): guanine nucleotide-binding protein G(I)/G(S)/G(O) subunit gamma-5 [K04542]
- GNG7 (109561787): guanine nucleotide-binding protein G(I)/G(S)/G(O) subunit gamma-7 [K04543]
- GNG8 (109573005): guanine nucleotide-binding protein G(I)/G(S)/G(O) subunit gamma-8 [K04544]
- 109556958: guanine nucleotide-binding protein G(I)/G(S)/G(O) subunit gamma-11 [K04546]
- GNG11 (109558211): guanine nucleotide-binding protein G(I)/G(S)/G(O) subunit gamma-11 [K04546]
- GNG13 (109578787): guanine nucleotide-binding protein G(I)/G(S)/G(O) subunit gamma-13 [K04547]
- GNGT1 (109558062): guanine nucleotide-binding protein G(T) subunit gamma-T1 [K04548]
- GNGT2 (109574071): guanine nucleotide-binding protein G(I)/G(S)/G(O) subunit gamma-T2 [K04549]
- ADCYAP1R1 (109557471): pituitary adenylate cyclase-activating polypeptide type I receptor isoform X1 [K04587]
- GNAI3 (109555970): guanine nucleotide-binding protein G(k) subunit alpha [K04630]
- GNAI1 (109557337): guanine nucleotide-binding protein G(i) subunit alpha-1 [K04630]
- GNAI2 (109576257): guanine nucleotide-binding protein G(i) subunit alpha-2 [K04630]
- 109567291: guanine nucleotide-binding protein G(s) subunit alpha isoforms XLas-like [K04632]
- 109567292: neuroendocrine secretory protein 55 [K04632]
- GNAQ (109562978): guanine nucleotide-binding protein G(q) subunit alpha [K04634]
- CACNA1C (109558615): LOW QUALITY PROTEIN: voltage-dependent L-type calcium channel subunit alpha-1C [K04850]
- CACNA1D (109576190): voltage-dependent L-type calcium channel subunit alpha-1D isoform X1 [K04851]
- CACNA1G (109574240): voltage-dependent T-type calcium channel subunit alpha-1G isoform X1 [K04854]
- CACNA1H (109578051): voltage-dependent T-type calcium channel subunit alpha-1H [K04855]
- CACNA1I (109558631): voltage-dependent T-type calcium channel subunit alpha-1I [K04856]
- ITPR1 (109576135): LOW QUALITY PROTEIN: inositol 1,4,5-trisphosphate receptor type 1 [K04958]
- ITPR3 (109576552): inositol 1,4,5-trisphosphate receptor type 3 [K04960]
- RYR2 (109553606): ryanodine receptor 2 [K04962]
- RYR3 (109564326): ryanodine receptor 3 [K04963]
- KCNJ3 (109567564): G protein-activated inward rectifier potassium channel 1 [K04997]
- KCNJ5 (109554202): G protein-activated inward rectifier potassium channel 4 [K04999]
- KCNJ6 (109564739): G protein-activated inward rectifier potassium channel 2 [K05000]
- KCNJ9 (109578735): G protein-activated inward rectifier potassium channel 3 [K05002]
- GRIA1 (109562229): LOW QUALITY PROTEIN: glutamate receptor 1 [K05197]
- GRIA2 (109571560): glutamate receptor 2 isoform X1 [K05198]
- GRIA3 (109555352): glutamate receptor 3 isoform X1 [K05199]
- GRIA4 (109568760): glutamate receptor 4 [K05200]
- GRIN2A (109578088): glutamate receptor ionotropic, NMDA 2A [K05209]
- GRIN2B (109559635): glutamate receptor ionotropic, NMDA 2B [K05210]
- GRIN2C (109573357): glutamate receptor ionotropic, NMDA 2C [K05211]
- GRIN2D (109571774): glutamate receptor ionotropic, NMDA 2D [K05212]
- ADCYAP1 (109578023): pituitary adenylate cyclase-activating polypeptide [K05262]
- PLCB3 (109554384): 1-phosphatidylinositol 4,5-bisphosphate phosphodiesterase beta-3 [K05858; EC 3.1.4.11]
- PLCB2 (109564927): LOW QUALITY PROTEIN: 1-phosphatidylinositol 4,5-bisphosphate phosphodiesterase beta-2 [K05858; EC 3.1.4.11]
- PLCB1 (109567852): 1-phosphatidylinositol 4,5-bisphosphate phosphodiesterase beta-1 isoform X1 [K05858; EC 3.1.4.11]
- PLCB4 (109567854): 1-phosphatidylinositol 4,5-bisphosphate phosphodiesterase beta-4 isoform X1 [K05858; EC 3.1.4.11]
- CREB1 (109570093): cyclic AMP-responsive element-binding protein 1 isoform X1 [K05870]
- GNB3 (109558919): guanine nucleotide-binding protein G(I)/G(S)/G(T) subunit beta-3 isoform X1 [K07825]
- RASD1 (109574361): dexamethasone-induced Ras-related protein 1 [K07843]
- ADCY1 (109557525): adenylate cyclase type 1 [K08041; EC 4.6.1.1]
- ADCY2 (109574822): adenylate cyclase type 2 [K08042; EC 4.6.1.1]
- ADCY3 (109566330): adenylate cyclase type 3 [K08043; EC 4.6.1.1]
- ADCY4 (109564199): adenylate cyclase type 4 [K08044; EC 4.6.1.1]
- ADCY5 (109555842): adenylate cyclase type 5 [K08045; EC 4.6.1.1]
- ADCY6 (109559159): adenylate cyclase type 6 isoform X1 [K08046; EC 4.6.1.1]
- ADCY7 (109572478): adenylate cyclase type 7 isoform X1 [K08047; EC 4.6.1.1]
- ADCY8 (109568647): adenylate cyclase type 8 isoform X1 [K08048; EC 4.6.1.1]
- ADCY9 (109578364): adenylate cyclase type 9 isoform X1 [K08049; EC 4.6.1.1]
- 109577377: adenylate cyclase type 10-like [K11265; EC 4.6.1.1]
- ADCY10 (109577577): LOW QUALITY PROTEIN: adenylate cyclase type 10 [K11265; EC 4.6.1.1]
- GUCY1A2 (109570022): guanylate cyclase soluble subunit alpha-2 [K12318; EC 4.6.1.2]
- GUCY1A1 (109571318): guanylate cyclase soluble subunit alpha-3 [K12318; EC 4.6.1.2]
- 109566993: guanylate cyclase soluble subunit beta-2-like [K12319; EC 4.6.1.2]
- GUCY1B1 (109570892): guanylate cyclase soluble subunit beta-1 [K12319; EC 4.6.1.2]
- 109570893: uncharacterized protein LOC109570893 [K12319; EC 4.6.1.2]
- NOS1 (109571319): nitric oxide synthase, brain [K13240; EC 1.14.13.39]
- C3H1orf226 (109577981): carboxyl-terminal PDZ ligand of neuronal nitric oxide synthase protein [K16513]
- PRKG2 (109560622): cGMP-dependent protein kinase 2 [K19477; EC 2.7.11.12]
- PRKCB (109578560): protein kinase C beta type isoform X1 [K19662; EC 2.7.11.13]
- PRKCG (109572998): protein kinase C gamma type [K19663; EC 2.7.11.13]
- PER1 (109573616): period circadian protein 1 [K21944]
- PER3 (109570153): period circadian protein 3 [K21945]
